23S rRNA modification in Thiosulfatimonas sediminis aks77

Genome GCF_011398355.1 (Gammaproteobacteria); 9 of 12 orthologous groups present.

- RlmE, 23S rRNA U2552 (ribose-2'-O)-methylase RlmE/FtsJ (COG0293; EC 2.1.1.166): HRR27_RS08865 (WP_173272922.1, 205 aa)
- RlmH, 23S rRNA pseudoU1915 N3-methylase RlmH (COG1576; EC 2.1.1.177): HRR27_RS10585 (WP_173273633.1, 156 aa)
- RlmJ, 23S rRNA A2030 N6-methylase RlmJ (COG2961; EC 2.1.1.266): HRR27_RS02955 (WP_173270702.1, 285 aa)
- RlmK, 23S rRNA G2069 N7-methylase RlmK or C1962 C5-methylase RlmI (COG1092; EC 2.1.1.264): HRR27_RS10520 (WP_173273606.1, 740 aa), HRR27_RS10940 (WP_173273762.1, 396 aa)
- RlmL, 23S rRNA G2445 N2-methylase RlmL (COG0116; EC 2.1.1.173): HRR27_RS10520 (WP_173273606.1, 740 aa)
- RlmN, 23S rRNA A2503 and tRNA A37 adenine C2-methylase RlmN (COG0820; EC 2.1.1.192): HRR27_RS09450 (WP_243830818.1, 384 aa)
- RlhA, 23S rRNA C2501 and tRNA U34 5'-hydroxylation protein RlhA/YrrN/YrrO (COG0826): HRR27_RS06040 (WP_173271881.1, 505 aa)
- RluA, 23S rRNA- or tRNA-specific pseudouridine synthase RluA (COG0564; EC 5.4.99.28;EC 5.4.99.29): HRR27_RS05750 (WP_173271772.1, 347 aa), HRR27_RS05970 (WP_173271857.1, 245 aa), HRR27_RS08370 (WP_173272728.1, 316 aa), HRR27_RS08385 (WP_173272733.1, 234 aa), HRR27_RS09910 (WP_173273353.1, 304 aa), HRR27_RS11400 (WP_173273923.1, 253 aa)
- YhaM, 23S rRNA maturation 3'-5' exoribonuclease YhaM (COG3481): HRR27_RS08405 (WP_173272745.1, 697 aa)
Not found in this genome: RlmF (COG3129), RlmM (COG2933), MrnC (COG1939)
